Pyruvate oxidation in Actinosynnema mirum DSM 43827

Genome GCF_000023245.1 (Actinomycetota); 8 of 10 orthologous groups present.

- AcoB, Pyruvate/2-oxoglutarate/acetoin dehydrogenase complex, dehydrogenase (E1) component, beta subunit (COG0022; EC 1.2.4.1): AMIR_RS23155 (WP_015803372.1, 349 aa), AMIR_RS24825 (WP_015803712.1, 325 aa), AMIR_RS34595 (WP_015805652.1, 340 aa)
  N(6)-[(R)-lipoyl]-L-lysyl-[protein] + pyruvate + H(+) = N(6)-[(R)-S(8)-acetyldihydrolipoyl]-L-lysyl-[protein] + CO2
- AceF, Pyruvate/2-oxoglutarate dehydrogenase complex, dihydrolipoamide acyltransferase (E2) component (COG0508; EC 2.3.1.12): AMIR_RS06770 (WP_015800192.1, 573 aa), AMIR_RS24820 (WP_015803711.1, 443 aa), AMIR_RS30995 (WP_015804941.1, 1242 aa), AMIR_RS34590 (WP_015805651.1, 450 aa)
  N(6)-[(R)-dihydrolipoyl]-L-lysyl-[protein] + acetyl-CoA = N(6)-[(R)-S(8)-acetyldihydrolipoyl]-L-lysyl-[protein] + CoA
- PorA, Pyruvate:ferredoxin oxidoreductase or related 2-oxoacid:ferredoxin oxidoreductase, alpha subunit (COG0674; EC 1.2.7.1): AMIR_RS33015 (WP_015805339.1, 627 aa)
  2 oxidized [2Fe-2S]-[ferredoxin] + pyruvate + CoA = 2 reduced [2Fe-2S]-[ferredoxin] + acetyl-CoA + CO2 + H(+)
- PorB, Pyruvate:ferredoxin oxidoreductase or related 2-oxoacid:ferredoxin oxidoreductase, beta subunit (COG1013; EC 1.2.7.1): AMIR_RS33020 (WP_015805340.1, 347 aa)
  2 oxidized [2Fe-2S]-[ferredoxin] + pyruvate + CoA = 2 reduced [2Fe-2S]-[ferredoxin] + acetyl-CoA + CO2 + H(+)
- PorG, Pyruvate:ferredoxin oxidoreductase or related 2-oxoacid:ferredoxin oxidoreductase, gamma subunit (COG1014; EC 1.2.7.1): AMIR_RS33015 (WP_015805339.1, 627 aa)
  2 oxidized [2Fe-2S]-[ferredoxin] + pyruvate + CoA = 2 reduced [2Fe-2S]-[ferredoxin] + acetyl-CoA + CO2 + H(+)
- AcoA, TPP-dependent pyruvate or acetoin dehydrogenase subunit alpha (COG1071; EC 1.2.4.1): AMIR_RS24830 (WP_015803713.1, 370 aa), AMIR_RS34600 (WP_015805653.1, 397 aa)
  N(6)-[(R)-lipoyl]-L-lysyl-[protein] + pyruvate + H(+) = N(6)-[(R)-S(8)-acetyldihydrolipoyl]-L-lysyl-[protein] + CO2
- PflD, Pyruvate-formate lyase (COG1882; EC 2.3.1.54): AMIR_RS12110 (WP_041837669.1, 750 aa)
  formate + acetyl-CoA = pyruvate + CoA
- AceE, Pyruvate dehydrogenase complex, dehydrogenase (E1) component (COG2609; EC 1.2.4.1): AMIR_RS06685 (WP_015800175.1, 919 aa)
  N(6)-[(R)-lipoyl]-L-lysyl-[protein] + pyruvate + H(+) = N(6)-[(R)-S(8)-acetyldihydrolipoyl]-L-lysyl-[protein] + CO2
Not found in this genome: PorD (COG1144), PDC1 (COG3961)
